Organism: Vibrio quintilis. Proteins placed by automatic annotation (unreviewed entries).

Sub-pathway: KDO(2)-lipid A from CMP-3-deoxy-D-manno-octulosonate and lipid IV(A)
Step 3 of 4: Kdo2-lipid IVA acyltransferase (EC 2.3.1.241). Genes: htrB (VQ7734_03397, A0A1M7YY70)
  an alpha-Kdo-(2->4)-alpha-Kdo-(2->6)-lipid IVA + a fatty acyl-[ACP] = an alpha-Kdo-(2->4)-alpha-Kdo-(2->6)-(acyl)-lipid IVA + holo-[ACP] [RHEA:69396]
Step 4 of 4: acyl-Kdo2-lipid IVA acyltransferase (EC 2.3.1.243). Genes: msbB (VQ7734_03398, A0A1M7YYC3)
  an alpha-Kdo-(2->4)-alpha-Kdo-(2->6)-(acyl)-lipid IVA + a fatty acyl-[ACP] = an alpha-Kdo-(2->4)-alpha-Kdo-(2->6)-lipid A + holo-[ACP] [RHEA:69400]

Not placed at a step:
Other members. Genes: acpP (VQ7734_01774, A0A1M7YTZ6)

Pathway: KDO(2)-lipid A biosynthesis (glycolipid biosynthesis) in Vibrio quintilis.
